One subsystem of EMBL GEMs Hydrogenobacter thermophilus TK 6, a genome-scale metabolic model of Hydrogenobacter thermophilus TK 6: 7 reactions and 5 genes.
The model file names no subsystems; reactions are grouped by the subsystem or pathway that their identifiers have in BiGG, VMH, KEGG or MetaCyc, so a group may be only a fragment of its pathway.

1. Arginase, EC 3.5.3.1
   L-Arginine + H2O => Urea + L Ornithine  (cytosol)

2. Ornithine carbamoyltransferase, EC 2.1.3.3
   Carbamoyl phosphate + L Ornithine <=> L-Citrulline + H+ + Phosphate  (cytosol)
   Genes: WP_012963834.1

3. Dihydroxy acid dehydratase  2 3 dihydroxy 3 methylpentanoate
   (R)-2,3-Dihydroxy-3-methylpentanoate => H2O + R 2 Oxo 3 methylpentanoate  (cytosol)
   Genes: WP_012962748.1

4. Isoleucine dehydrogenase, EC 1.4.1.20, 1.4.1.9
   H2O + L-Isoleucine + NAD+ <=> H+ + NADH + Ammonium + R 2 Oxo 3 methylpentanoate  (cytosol)

5. Imidazoleglycerol phosphate dehydratase, EC 4.2.1.19
   D-erythro-1-(Imidazol-4-yl)glycerol 3-phosphate + H+ => H2O + 3-(Imidazol-4-yl)-2-oxopropyl phosphate  (cytosol)
   Genes: WP_012964460.1

6. Phosphoribosyl AMP cyclohydrolase, EC 3.5.4.19
   H+ + H2O + 1-(5-Phosphoribosyl)-AMP => 1-(5-Phosphoribosyl)-5-[(5-phosphoribosylamino)methylideneamino]imidazole-4-carboxamide  (cytosol)
   Genes: WP_012962828.1

7. 2 keto 4 methylthiobutyrate transamination
   L-Aspartate + 2-keto-4-methylthiobutyrate => L-Methionine + Oxaloacetate  (cytosol)
   Genes: WP_012963006.1

Genes: WP_012962748.1, WP_012964460.1, WP_012963834.1, WP_012962828.1, WP_012963006.1

Subsystem: Amino acids and related molecules